Add2
Organism: Mus musculus (translated from human by orthology)
Identifier: Q9QYB8
Protein name: Beta-adducin

Regulation collected from pathway and interaction resources:
1. Fyn (Tyrosine-protein kinase Fyn) acts on Add2 [HPRD, PhosphoPoint, PhosphoSite, REACH, RLIMS-P, SPIKE, Sparser, iPTMnet; PMID 11526103, 16765915, 18634768, 19838659, 29723216, 16713569]
2. Prkcz (Protein kinase C zeta type) inhibits Add2 [BEL-Large-Corpus, HPRD, PhosphoNetworks, PhosphoSite, SIGNOR, iPTMnet, phosphoELM; PMID 16116087, 8810272, 9679146, 15611095, 26639316, 15212693]
3. Prkaca (cAMP-dependent protein kinase catalytic subunit alpha) inhibits Add2 [HPRD, HPRD-phos, PhosphoPoint, PhosphoSite, SIGNOR, iPTMnet, phosphoELM; PMID 18452278, 19664994, 8810272, 9679146, 16116087]
4. Prkcd (Protein kinase C delta type) acts on Add2 [HPRD, HPRD-phos, PhosphoPoint, PhosphoSite, SIGNOR, iPTMnet, phosphoELM; PMID 18452278, 19664994, 8810272, 9679146, 16116087]
5. Prkca inhibits Add2 [HPRD, PhosphoNetworks, PhosphoSite, SIGNOR, iPTMnet, phosphoELM; PMID 16116087, 8810272, 9679146]
6. Gsk3b (Glycogen synthase kinase-3 beta) acts on Add2 [HPRD, NetworKIN, PhosphoSite, iPTMnet; PMID 17570479]
7. Prkcb (Protein kinase C beta type) acts on Add2 [HPRD, NetworKIN, PhosphoSite, phosphoELM; PMID 17570479]
8. Ptprz1 (Receptor-type tyrosine-protein phosphatase zeta) acts on Add2 [DEPOD, HPRD, HPRD-phos; PMID 16105548]
9. Signalling regulators without a cited paper, each acts on Add2: Cdk5 [HPRD, PhosphoSite, iPTMnet]; Chek1 [HPRD, PhosphoSite, iPTMnet, phosphoELM]; Mapk1 [PhosphoSite]; Prkce, Prkcg [HPRD, PhosphoSite, phosphoELM]; Prkx [PhosphoSite, phosphoELM]
10. E2f4 (Transcription factor E2F4) regulates transcription of Add2 [HTRIdb; PMID 17531812]
11. Phosphorylation at Thr55 by Prkaca [PhosphoSite, phosphoELM]; Prkx [PhosphoSite, phosphoELM]
12. Phosphorylation at Tyr489 by Fyn [PhosphoSite, REACH, RLIMS-P, Sparser; PMID 16765915, 18634768, 19838659, 29723216]
13. Dephosphorylation at Tyr568 by Ptprz1 [DEPOD, HPRD; PMID 16105548]
14. Phosphorylation at Ser594 by Mapk1 [PhosphoSite]
15. Phosphorylation at Ser598 by Mapk1 [PhosphoSite]
16. Phosphorylation at Ser602 by Mapk1 [PhosphoSite]
17. Phosphorylation at Ser606 by Cdk5 [HPRD, PhosphoSite]
18. Phosphorylation at Ser614 by Gsk3b [HPRD, PhosphoSite]
19. Phosphorylation at Ser618 by Cdk5 [HPRD, PhosphoSite]
20. Phosphorylation at Ser692 by Gsk3b [HPRD, PhosphoSite]
21. Phosphorylation at Ser700 by Cdk5 [HPRD, PhosphoSite]
22. Phosphorylation at Ser702 by Prkca [HPRD, KEA, PhosphoSite, phosphoELM; PMID 8810272]
23. Phosphorylation at Ser712 by Prkcd [HPRD, KEA, PhosphoSite, SIGNOR, phosphoELM; PMID 18452278, 19664994, 8810272, 9679146, 16116087]; Prkaca [HPRD, KEA, PhosphoSite, SIGNOR, phosphoELM; PMID 18452278, 19664994, 8810272, 9679146, 16116087]; Prkcz [BEL-Large-Corpus, HPRD, KEA, PhosphoNetworks, PhosphoSite, SIGNOR, phosphoELM; PMID 16116087, 8810272, 9679146, 15212693]; Prkca [HPRD, KEA, PhosphoNetworks, PhosphoSite, SIGNOR, phosphoELM; PMID 16116087, 8810272, 9679146]; Prkca [SIGNOR; PMID 16116087, 9679146]; Chek1 [HPRD, PhosphoSite, phosphoELM]; Prkcb [HPRD, PhosphoSite, phosphoELM]; Prkcg [HPRD, PhosphoSite, phosphoELM]; Prkce [HPRD, PhosphoSite, phosphoELM]